A KEGG organism pathway
Organism: Bacteroides finegoldii (Prokaryotes > Bacteria > Bacteroidota > Bacteroides)
The steps and any description are KEGG's general ones. This genome's genes are matched to them by orthology.

Genes:
* nth (BFINE_52190): endonuclease III [K10773; EC 3.2.2.-, 4.2.99.18]
* ung1 (BFINE_54520): uracil-DNA glycosylase 1 [K03648; EC 3.2.2.27]
* ung (BFINE_58000): uracil-DNA glycosylase [K03648; EC 3.2.2.27]
* BFINE_28780: A/G-specific adenine glycosylase [K03575; EC 3.2.2.31]
* BFINE_33500: hypothetical protein [K01142; EC 3.1.11.2]
* BFINE_50310: hypothetical protein [K01151; EC 3.1.21.2]
* BFINE_10780: DNA polymerase I [K02335; EC 2.7.7.7]
* BFINE_18620: single-stranded-DNA-specific exonuclease RecJ [K07462; EC 3.1.-.-]
* BFINE_37380: hypothetical protein [K01972; EC 6.5.1.2]

The pathway described above: Base excision repair - Bacteroides finegoldii
KEGG pathway bfin03410
Class: Genetic Information Processing > Replication and repair

Base excision repair (BER) is the predominant DNA damage repair pathway for the processing of small base lesions, derived from oxidation and alkylation damages. BER is normally defined as DNA repair initiated by lesion-specific DNA glycosylases and completed by either of the two sub-pathways: short-patch BER where only one nucleotide is replaced and long-patch BER where 2-13 nucleotides are replaced. Each sub-pathway of BER relies on the formation of protein complexes that assemble at the site of the DNA lesion and facilitate repair in a coordinated fashion. This process of complex formation appears to provide an increase in specificity and efficiency to the BER pathway, thereby facilitating the maintenance of genome integrity by preventing the accumulation of highly toxic repair intermediates.
